Amino acid metabolism > amino acid degradation > methionine
Oryza sativa Japonica Group, MapMan bin assignment (MapMan store resource 541)

Identifier: 4.6.9
Parent bin: Amino acid metabolism > amino acid degradation
Child terms with annotated genes: Amino acid metabolism > amino acid degradation > methionine > methionine gamma-lyase (1)

Amino acid metabolism > amino acid degradation > methionine > methionine gamma-lyase (1):
- LOC4349123 (methionine gamma-lyase)
